Organism: Micrococcus flavus. Proteins placed by automatic annotation (unreviewed entries).

Sub-pathway: (S)-tetrahydrodipicolinate from L-aspartate
Step 1 of 4: aspartate kinase (EC 2.7.2.4). Genes: BJ976_001919 (A0A4Y8WWG9)
  L-aspartate + ATP = 4-phospho-L-aspartate + ADP [RHEA:23776]
Step 3 of 4: 4-hydroxy-tetrahydrodipicolinate synthase (EC 4.3.3.7). Genes: dapA (BJ976_001480, A0A4Y8X5C5)
  L-aspartate 4-semialdehyde + pyruvate = (2S,4S)-4-hydroxy-2,3,4,5-tetrahydrodipicolinate + H2O + H(+) [RHEA:34171]
Step 4 of 4: 4-hydroxy-tetrahydrodipicolinate reductase (EC 1.17.1.8). Genes: dapB (BJ976_001483, A0A4Y8X4D0)
  (S)-2,3,4,5-tetrahydrodipicolinate + NAD(+) + H2O = (2S,4S)-4-hydroxy-2,3,4,5-tetrahydrodipicolinate + NADH + H(+) [RHEA:35323]
  (S)-2,3,4,5-tetrahydrodipicolinate + NADP(+) + H2O = (2S,4S)-4-hydroxy-2,3,4,5-tetrahydrodipicolinate + NADPH + H(+) [RHEA:35331]

Sub-pathway: LL-2,6-diaminopimelate from (S)-tetrahydrodipicolinate (succinylase route)
Step 1 of 3: 2,3,4,5-tetrahydropyridine-2,6-dicarboxylate N-succinyltransferase (EC 2.3.1.117). Genes: dapD (BJ976_000671, A0A4Y8X2M8)
  (S)-2,3,4,5-tetrahydrodipicolinate + succinyl-CoA + H2O = (S)-2-succinylamino-6-oxoheptanedioate + CoA [RHEA:17325]

Sub-pathway: DL-2,6-diaminopimelate from LL-2,6-diaminopimelate
Step 1 of 1: diaminopimelate epimerase (EC 5.1.1.7). Genes: dapF (BJ976_001469, A0A4Y8X5B7)
  (2S,6S)-2,6-diaminopimelate = meso-2,6-diaminopimelate [RHEA:15393]

Sub-pathway: L-lysine from DL-2,6-diaminopimelate
Step 1 of 1: diaminopimelate decarboxylase (EC 4.1.1.20). Genes: lysA (BJ976_001397, A0A4Y8X6W6)
  meso-2,6-diaminopimelate + H(+) = L-lysine + CO2 [RHEA:15101]

Pathway: L-lysine biosynthesis via DAP pathway (amino-acid biosynthesis) in Micrococcus flavus.
